Organism: Spirochaeta africana DSM 8902. Proteins placed by automatic annotation (unreviewed entries).

Member: tRNA (guanine(46)-N(7))-methyltransferase (EC 2.1.1.33). Genes: trmB (Spiaf_1473, H9UJ42)
  guanosine(46) in tRNA + S-adenosyl-L-methionine = N(7)-methylguanosine(46) in tRNA + S-adenosyl-L-homocysteine [RHEA:42708]

Pathway: N(7)-methylguanine-tRNA biosynthesis (trna modification) in Spirochaeta africana DSM 8902.
